FGFR1b ligand binding and activation

Organism: Danio rerio
Source: Reactome R-DRE-190370; GO: fibroblast growth factor receptor signaling pathway (GO:0008543)

Inferred computationally, by protein orthology, from the curated human pathway; names of forms and residue numbers follow that pathway's proteins.

References, PMID: 16597617

Part of: FGFR1 ligand binding and activation

Steps in order:

1. FGFR1b binds to FGF
Reaction: 2 FGFR1b (fgfr1a) [plasma membrane] + HS [extracellular region] + 2 FGFR1b-binding FGFs [extracellular region] → FGFR1b homodimer bound to FGF [plasma membrane]
Activators (+): FGF2:TGFBR3:GIPC1 [plasma membrane] | HS [extracellular region]
Where:
  HS = heparan sulfate
  FGFR1b-binding FGFs = any of FGF1 (fgf1a), FGF2(143-288), FGF3, fgf10a, FGF22
  FGFR1b homodimer bound to FGF = complex of HS, FGFR1b homodimer, 2 FGFR1b-binding FGFs
  FGFR1b homodimer = complex of 2 FGFR1b (fgfr1a)
  FGF2:TGFBR3:GIPC1 = complex of GIPC1, FGF2:TGFBR3
  FGF2:TGFBR3 = complex of tgfbr3, FGF2(143-288)
References, PMID: 12791257, 7917292, 16709412, 15863029, 1556106, 24216509, 16597617, 16045455
Followed by: step 2

2. Autocatalytic phosphorylation of FGFR1b
Reaction: FGFR1b homodimer bound to FGF [plasma membrane] + 16 ATP [cytosol] → 16 ADP [cytosol] + Activated FGFR1b homodimer [plasma membrane]
Enzyme or catalyst: FGFR1b homodimer bound to FGF [plasma membrane], protein tyrosine kinase activity (EC 2.7.10.2)
Where:
  Activated FGFR1b homodimer = complex of p-8Y-FGFR1b dimer, HS, 2 FGFR1b-binding FGFs
  p-8Y-FGFR1b dimer = complex of 2 p-8Y-FGFR1b (fgfr1a)
  p-8Y-FGFR1b (fgfr1a): with O4'-phospho-L-tyrosine at 463, O4'-phospho-L-tyrosine at 583, O4'-phospho-L-tyrosine at 585, O4'-phospho-L-tyrosine at 653, O4'-phospho-L-tyrosine at 654, O4'-phospho-L-tyrosine at 730, O4'-phospho-L-tyrosine at 766, O4'-phospho-L-tyrosine at 776
References, PMID: 1656221, 8622701, 16507368, 1379698
Leads on, in another pathway, to: Activated FGFR1 binds FRS2 (in FRS-mediated FGFR1 signaling); Activated FGFR1 binds FRS3 (in FRS-mediated FGFR1 signaling); Activated FGFR1 binds FLRT1,2,3 (in Downstream signaling of activated FGFR1); Activated FGFR1 binds PLCG1 (in Phospholipase C-mediated cascade: FGFR1)

Members (8): fgf10a, fgf1a, fgf2, fgf22, fgf3, fgfr1a, gipc1, tgfbr3